Cell cycle organisation > organelle division
Setaria italica, MapMan bin assignment (PLAZA 5.0)

Identifier: 13.6
Parent bin: Cell cycle organisation
Child terms with annotated genes: Cell cycle organisation > organelle division > plastid division (20); Cell cycle organisation > organelle division > mitochondrion and peroxisome division (12)

Cell cycle organisation > organelle division > plastid division (20):
- Seita.1G011000
- Seita.1G107500
- Seita.1G380300
- Seita.2G021600
- Seita.2G060700
- Seita.2G303200
- Seita.2G441600
- Seita.3G016800
- Seita.3G028800
- Seita.3G224900
- Seita.3G256000
- Seita.3G359600
- Seita.4G004700
- Seita.4G182300
- Seita.5G015600
- Seita.5G148100
- Seita.5G181500
- Seita.7G213500
- Seita.7G283500
- Seita.9G333200

Cell cycle organisation > organelle division > mitochondrion and peroxisome division (12):
- Seita.9G108500
- Seita.9G400000
- Seita.9G433200
- Seita.7G181000
- Seita.7G092300
- Seita.3G260400
- Seita.7G068900
- Seita.1G182200
- Seita.4G016000
- Seita.5G430200
- Seita.9G566700
- Seita.9G233600
